Nitrospira sp. isolate NOB03 (Dengtongchu/Genome-metabolic-model): Exchange and demand reactions
Organism: Nitrospira sp.
10 reactions.

Boundary reactions, extracellular space, both ways: Trans 4 Hydroxy L proline; D-Galacturonate; Myo-Inositol; Propanoyl phosphate.

Boundary reactions, cytosol, leaves the system: 2-Octaprenyl-6-hydroxyphenol; P-Cresol; 5'-deoxyribose; S-Adenosyl-4-methylthio-2-oxobutanoate; Lipoate (protein bound); Siroheme.